One subsystem of EMBL GEMs Chromohalobacter salexigens DSM 3043, a genome-scale metabolic model of Chromohalobacter salexigens DSM 3043: 32 reactions and 53 genes.
The model file names no subsystems; reactions are grouped by the subsystem or pathway that their identifiers have in BiGG, VMH, KEGG or MetaCyc, so a group may be only a fragment of its pathway.

reaction | equation | compartment | EC | gene rule | PMID
ATP synthase (four protons for one ATP) (periplasm) | ADP [cytosol] + Phosphate [cytosol] + 4 H+ [periplasm] -> ATP [cytosol] + 3 H+ [cytosol] + H2O [cytosol] | several | 3.6.3.14 | CSAL_RS16630 and atpD and atpG and atpA and CSAL_RS16650 and CSAL_RS16655 and atpE and atpB | -
Cytochrome oxidase bd (ubiquinol-8: 2 protons) (periplasm) | 2 H+ [cytosol] + 0.5 O2 [cytosol] + Ubiquinol-8 [cytosol] -> H2O [cytosol] + Ubiquinone-8 [cytosol] + 2 H+ [periplasm] | several | - | cydB and CSAL_RS10165 | -
Cytochrome oxidase bo3 (ubiquinol-8: 2.5 protons) | 2.5 H+ [cytosol] + 0.5 O2 [cytosol] + Ubiquinol-8 [cytosol] -> H2O [cytosol] + Ubiquinone-8 [cytosol] + 2.5 H+ [extracellular space] | several | - | cyoA and cyoB and CSAL_RS04905 and cyoD | -
Cytochrome oxidase bo3 (ubiquinol-8: 4 protons) (periplasm) | 4 H+ [cytosol] + 0.5 O2 [cytosol] + Ubiquinol-8 [cytosol] -> H2O [cytosol] + Ubiquinone-8 [cytosol] + 4 H+ [periplasm] | several | - | cyoA and cyoB and CSAL_RS04905 and cyoD | -
Glycerol-3-phosphate dehydrogenase (ubiquinone-8) | Glycerol 3-phosphate + Ubiquinone-8 -> Dihydroxyacetone phosphate + Ubiquinol-8 | cytosol | - | glpD | -
Glucose dehydrogenase (ubiquinone-8 as acceptor) | Ubiquinone-8 [cytosol] + D-Glucose [extracellular space] + H2O [extracellular space] -> Ubiquinol-8 [cytosol] + D-Gluconate [extracellular space] + H+ [extracellular space] | several | - | CSAL_RS14325 | -
Glucose dehydrogenase (ubiquinone-8 as acceptor) (periplasm) | Ubiquinone-8 [cytosol] + D-Glucose [periplasm] + H2O [periplasm] -> Ubiquinol-8 [cytosol] + D-Gluconate [periplasm] + H+ [periplasm] | several | - | CSAL_RS14325 | -
L-Lactate dehydrogenase (ubiquinone) | L-Lactate + Ubiquinone-8 -> Pyruvate + Ubiquinol-8 | cytosol | 1.1.2.3 | lldD or WP_011506378.1 | -
Pyruvate oxidase | H2O + Pyruvate + Ubiquinone-8 -> Acetate + CO2 + Ubiquinol-8 | cytosol | - | CSAL_RS05180 | -
NADH dehydrogenase (ubiquinone-8 & 3 protons) (periplasm) | 4 H+ [cytosol] + NADH [cytosol] + Ubiquinone-8 [cytosol] -> NAD+ [cytosol] + Ubiquinol-8 [cytosol] + 3 H+ [periplasm] | several | 1.6.5.3 | nuoN and nuoM and nuoL and nuoK and nuoJ and nuoI and nuoH and nuoG and nuoF and nuoE and nuoC and CSAL_RS15870 and CSAL_RS15875 | -
NADH dehydrogenase (ubiquinone-8 ) | H+ + NADH + Ubiquinone-8 -> NAD+ + Ubiquinol-8 | cytosol | - | CSAL_RS11825 | -
NADPH Quinone Reductase (Ubiquinone-8) | H+ + NADPH + Ubiquinone-8 -> NADP+ + Ubiquinol-8 | cytosol | - | CSAL_RS07655 or CSAL_RS14175 | -
NAD transhydrogenase | NAD+ + NADPH -> NADH + NADP+ | cytosol | 1.6.1.3 | WP_011506876.1 or (CSAL_RS12630 and CSAL_RS12635) | -
Nitrate reductase (Ubiquinol-8) | 2 H+ [cytosol] + Nitrate [cytosol] + Ubiquinol-8 [cytosol] -> H2O [cytosol] + Nitrite [cytosol] + Ubiquinone-8 [cytosol] + 2 H+ [extracellular space] | several | - | CSAL_RS06755 and narH and narJ and narI | -
Nitrite Reductase (NADH) | 5 H+ + 3 NADH + Nitrite -> 2 H2O + 3 NAD+ + Ammonium | cytosol | 1.7.1.4 | nirD and nirB | -
Nitrate reductase (Ubiquinol-8) (periplasm) | 2 H+ [cytosol] + Nitrate [cytosol] + Ubiquinol-8 [cytosol] -> H2O [cytosol] + Nitrite [cytosol] + Ubiquinone-8 [cytosol] + 2 H+ [periplasm] | several | - | CSAL_RS06755 and narH and narJ and narI | -
QRr | H+ + NADPH + Ubiquinone -> NADP+ + Ubiquinol | cytosol | - | CSAL_RS15385 | -
Succinate dehydrogenase (irreversible) | Ubiquinone-8 + Succinate -> Fumarate + Ubiquinol-8 | cytosol | - | sdhC and sdhD and sdhA and CSAL_RS06185 | -
NAD(P) transhydrogenase | NADH [cytosol] + NADP+ [cytosol] + 2 H+ [extracellular space] -> 2 H+ [cytosol] + NAD+ [cytosol] + NADPH [cytosol] | several | 1.6.1.1 | CSAL_RS12630 and CSAL_RS12635 | -
NAD(P) transhydrogenase (periplasm) | NADH [cytosol] + NADP+ [cytosol] + 2 H+ [periplasm] -> 2 H+ [cytosol] + NAD+ [cytosol] + NADPH [cytosol] | several | 1.6.1.1 | CSAL_RS12630 and CSAL_RS12635 | -
Thioredoxin reductase (NADPH) | H+ + NADPH + Oxidized thioredoxin -> NADP+ + Reduced thioredoxin | cytosol | 1.8.1.9 | trxB or CSAL_RS15345 or (trxA and trxB) or (trxB and CSAL_RS15345) | -
Dimethyl sulfoxide reductase (Demethylmenaquinol 8) (periplasm) | 2-Demethylmenaquinol 8 [cytosol] + Dimethyl sulfoxide [periplasm] -> 2-Demethylmenaquinone 8 [cytosol] + Dimethyl sulfide [periplasm] + H2O [periplasm] | several | - | - | -
NADH dehydrogenase (demethylmenaquinone-8 & 3 protons) (periplasm) | 2-Demethylmenaquinone 8 [cytosol] + 4 H+ [cytosol] + NADH [cytosol] -> 2-Demethylmenaquinol 8 [cytosol] + NAD+ [cytosol] + 3 H+ [periplasm] | several | 1.6.5.3 | nuoN and nuoM and nuoL and nuoK and nuoJ and nuoI and nuoH and nuoG and nuoF and nuoE and nuoC and CSAL_RS15870 and CSAL_RS15875 | -
Trimethylamine N-oxide reductase (demethylmenaquinol 8) (periplasm) | 2-Demethylmenaquinol 8 [cytosol] + H+ [periplasm] + Trimethylamine N-oxide [periplasm] -> 2-Demethylmenaquinone 8 [cytosol] + H2O [periplasm] + Trimethylamine [periplasm] | several | - | - | -
NADH dehydrogenase (demethylmenaquinone-8 & 0 protons) | 2-Demethylmenaquinone 8 + H+ + NADH -> 2-Demethylmenaquinol 8 + NAD+ | cytosol | - | CSAL_RS11825 | -
NADPH Quinone Reductase (2-Demethylmenaquinone-8) | 2-Demethylmenaquinone 8 + H+ + NADPH -> 2-Demethylmenaquinol 8 + NADP+ | cytosol | - | CSAL_RS14175 | -
L-Lactate dehydrogenase (menaquinone) | L-Lactate + Menaquinone 8 -> Menaquinol 8 + Pyruvate | cytosol | 1.1.2.3 | lldD or WP_011506378.1 | -
Nitrate reductase (Menaquinol-8) | 2 H+ [cytosol] + Menaquinol 8 [cytosol] + Nitrate [cytosol] -> H2O [cytosol] + Menaquinone 8 [cytosol] + Nitrite [cytosol] + 2 H+ [extracellular space] | several | - | CSAL_RS06755 and narH and narJ and narI | -
NADH dehydrogenase (menaquinone-8 & 0 protons) | H+ + Menaquinone 8 + NADH -> Menaquinol 8 + NAD+ | cytosol | - | wrbA or CSAL_RS11825 | -
Nitrate reductase (Menaquinol-8) (periplasm) | 2 H+ [cytosol] + Menaquinol 8 [cytosol] + Nitrate [cytosol] -> H2O [cytosol] + Menaquinone 8 [cytosol] + Nitrite [cytosol] + 2 H+ [periplasm] | several | - | CSAL_RS06755 and narH and narJ and narI | -
NADH dehydrogenase (menaquinone-8 & 3 protons) (periplasm) | 4 H+ [cytosol] + Menaquinone 8 [cytosol] + NADH [cytosol] -> Menaquinol 8 [cytosol] + NAD+ [cytosol] + 3 H+ [periplasm] | several | 1.6.5.3 | nuoN and nuoM and nuoL and nuoK and nuoJ and nuoI and nuoH and nuoG and nuoF and nuoE and nuoC and CSAL_RS15870 and CSAL_RS15875 | -
NADPH Quinone Reductase (Menaquinone-8) | H+ + Menaquinone 8 + NADPH -> Menaquinol 8 + NADP+ | cytosol | - | wrbA or CSAL_RS14175 | -

Subsystem: Oxidative Phosphorylation